One subsystem of ecModel_batch_improved (Yeast-Species-GEMs, ec_Tetrapisispora_blattae_GEM), a genome-scale metabolic model of Henningerozyma blattae: 16 reactions and 1 gene.

reaction | equation | compartment | EC | gene rule | PMID
PI 4-P 5-kinase (1-16:0, 2-16:1), nucleus | ATP + 1-phosphatidyl-1D-myo-inositol 4-phosphate (1-16:0, 2-16:1) => ADP + H+ + 1-phosphatidyl-1D-myo-inositol 4,5-bisphosphate (1-16:0, 2-16:1) | nucleus | 2.7.1.68 | I2H8B0_TETBL | -
PI 4-P 5-kinase (1-16:1, 2-16:1), nucleus | ATP + 1-phosphatidyl-1D-myo-inositol 4-phosphate (1-16:1, 2-16:1) => ADP + H+ + 1-phosphatidyl-1D-myo-inositol 4,5-bisphosphate (1-16:1, 2-16:1) | nucleus | 2.7.1.68 | I2H8B0_TETBL | -
PI 4-P 5-kinase (1-18:0, 2-16:1), nucleus | ATP + 1-phosphatidyl-1D-myo-inositol 4-phosphate (1-18:0, 2-16:1) => ADP + H+ + 1-phosphatidyl-1D-myo-inositol 4,5-bisphosphate (1-18:0, 2-16:1) | nucleus | 2.7.1.68 | I2H8B0_TETBL | -
PI 4-P 5-kinase (1-18:1, 2-16:1), nucleus | ATP + 1-phosphatidyl-1D-myo-inositol 4-phosphate (1-18:1, 2-16:1) => ADP + H+ + 1-phosphatidyl-1D-myo-inositol 4,5-bisphosphate (1-18:1, 2-16:1) | nucleus | 2.7.1.68 | I2H8B0_TETBL | -
PI 4-P 5-kinase (1-16:0, 2-18:1), nucleus | ATP + 1-phosphatidyl-1D-myo-inositol 4-phosphate (1-16:0, 2-18:1) => ADP + H+ + 1-phosphatidyl-1D-myo-inositol 4,5-bisphosphate (1-16:0, 2-18:1) | nucleus | 2.7.1.68 | I2H8B0_TETBL | -
PI 4-P 5-kinase (1-16:1, 2-18:1), nucleus | ATP + 1-phosphatidyl-1D-myo-inositol 4-phosphate (1-16:1, 2-18:1) => ADP + H+ + 1-phosphatidyl-1D-myo-inositol 4,5-bisphosphate (1-16:1, 2-18:1) | nucleus | 2.7.1.68 | I2H8B0_TETBL | -
PI 4-P 5-kinase (1-18:0, 2-18:1), nucleus | ATP + 1-phosphatidyl-1D-myo-inositol 4-phosphate (1-18:0, 2-18:1) => ADP + H+ + 1-phosphatidyl-1D-myo-inositol 4,5-bisphosphate (1-18:0, 2-18:1) | nucleus | 2.7.1.68 | I2H8B0_TETBL | -
PI 4-P 5-kinase (1-18:1, 2-18:1), nucleus | ATP + 1-phosphatidyl-1D-myo-inositol 4-phosphate (1-18:1, 2-18:1) => ADP + H+ + 1-phosphatidyl-1D-myo-inositol 4,5-bisphosphate (1-18:1, 2-18:1) | nucleus | 2.7.1.68 | I2H8B0_TETBL | -
PI 4-P 5-kinase (1-16:0, 2-16:1), cell envelope | ATP + 1-phosphatidyl-1D-myo-inositol 4-phosphate (1-16:0, 2-16:1) => H+ + ADP + 1-phosphatidyl-1D-myo-inositol 4,5-bisphosphate (1-16:0, 2-16:1) | cell envelope | 2.7.1.68 | I2H8B0_TETBL | -
PI 4-P 5-kinase (1-16:1, 2-16:1), cell envelope | ATP + 1-phosphatidyl-1D-myo-inositol 4-phosphate (1-16:1, 2-16:1) => H+ + ADP + 1-phosphatidyl-1D-myo-inositol 4,5-bisphosphate (1-16:1, 2-16:1) | cell envelope | 2.7.1.68 | I2H8B0_TETBL | -
PI 4-P 5-kinase (1-18:0, 2-16:1), cell envelope | ATP + 1-phosphatidyl-1D-myo-inositol 4-phosphate (1-18:0, 2-16:1) => H+ + ADP + 1-phosphatidyl-1D-myo-inositol 4,5-bisphosphate (1-18:0, 2-16:1) | cell envelope | 2.7.1.68 | I2H8B0_TETBL | -
PI 4-P 5-kinase (1-18:1, 2-16:1), cell envelope | ATP + 1-phosphatidyl-1D-myo-inositol 4-phosphate (1-18:1, 2-16:1) => H+ + ADP + 1-phosphatidyl-1D-myo-inositol 4,5-bisphosphate (1-18:1, 2-16:1) | cell envelope | 2.7.1.68 | I2H8B0_TETBL | -
PI 4-P 5-kinase (1-16:0, 2-18:1), cell envelope | ATP + 1-phosphatidyl-1D-myo-inositol 4-phosphate (1-16:0, 2-18:1) => H+ + ADP + 1-phosphatidyl-1D-myo-inositol 4,5-bisphosphate (1-16:0, 2-18:1) | cell envelope | 2.7.1.68 | I2H8B0_TETBL | -
PI 4-P 5-kinase (1-16:1, 2-18:1), cell envelope | ATP + 1-phosphatidyl-1D-myo-inositol 4-phosphate (1-16:1, 2-18:1) => H+ + ADP + 1-phosphatidyl-1D-myo-inositol 4,5-bisphosphate (1-16:1, 2-18:1) | cell envelope | 2.7.1.68 | I2H8B0_TETBL | -
PI 4-P 5-kinase (1-18:0, 2-18:1), cell envelope | ATP + 1-phosphatidyl-1D-myo-inositol 4-phosphate (1-18:0, 2-18:1) => H+ + ADP + 1-phosphatidyl-1D-myo-inositol 4,5-bisphosphate (1-18:0, 2-18:1) | cell envelope | 2.7.1.68 | I2H8B0_TETBL | -
PI 4-P 5-kinase (1-18:1, 2-18:1), cell envelope | ATP + 1-phosphatidyl-1D-myo-inositol 4-phosphate (1-18:1, 2-18:1) => H+ + ADP + 1-phosphatidyl-1D-myo-inositol 4,5-bisphosphate (1-18:1, 2-18:1) | cell envelope | 2.7.1.68 | I2H8B0_TETBL | -

Subsystem: Mitophagy - yeast